L-phenylalanine biosynthesis in Huiozyma naganishii CBS 8797

Class: Amino-acid biosynthesis. Proteins placed by automatic annotation (unreviewed entries).

Other members. Genes: KNAG0K02520 (KNAG_0K02520, J7RCL9)
